EMBL GEMs Mycobacterium sinense JDM601: genome-scale metabolic model of Mycobacterium sinense JDM601
Built automatically with CarveMe from the RefSeq genome (Machado et al. 2018, PMID 30192979).

The model has 1331 reactions, 1005 metabolites and 760 genes. Metabolites by compartment: cytosol 798, periplasm 105, extracellular space 102.
The model file names no subsystems; reactions are grouped by the subsystem or pathway that their identifiers have in BiGG, VMH, KEGG or MetaCyc, so a group may be only a fragment of its pathway.

Subsystems (reactions, genes):
- Cofactor and Prosthetic Group Biosynthesis: 122, 101
- Cell Envelope Biosynthesis: 111, 47
- Exchange and demand reactions: 102, 0
- Glycerophospholipid metabolism: 83, 21
- Nucleotide Salvage Pathway: 80, 52
- Alternate Carbon Metabolism: 77, 71
- Transport, Inner Membrane: 72, 18
- Membrane Lipid Metabolism: 50, 33
- Transport: 46, 28
- Transport, Outer Membrane Porin: 44, 1
- Arginine and proline metabolism: 24, 22
- Transport, extracellular: 23, 10
- Inorganic Ion Transport and Metabolism: 23, 12
- Glycolysis / Gluconeogenesis: 22, 31
- Oxidative Phosphorylation: 22, 45
- Membrane Metabolism: 20, 9
- Purine and Pyrimidine Biosynthesis: 20, 23
- Tyrosine, Tryptophan, and Phenylalanine Metabolism: 19, 18
- Valine, leucine, and isoleucine metabolism: 17, 16
- Methionine Metabolism: 16, 13
- Reactions with no subsystem: 16, 12
- Pyruvate metabolism: 14, 13
- Citric Acid Cycle: 14, 20
- Threonine and Lysine Metabolism: 14, 19
- Folate Metabolism: 13, 11
- Fatty Acid Metabolism: 12, 8
- Histidine metabolism: 10, 10
- Aromatic Compound degradation: 9, 6
- Pentose phosphate pathway: 9, 9
- Cysteine Metabolism: 8, 14
- Carbohydrates and related molecules: 8, 3
- Nitrogen metabolism: 8, 12
- Glycine and Serine Metabolism: 8, 9
- 4 hydroxyphenylacetate catabolism: 7, 6
- Vitamins and Cofactor Biosynthesis: 7, 4
- Redox Metabolism: 7, 7
- Anaplerotic Reactions: 7, 7
- Aromatic Compounds Degradation, B Ketoadipate pathway: 6, 3
- Transport, Outer Membrane: 6, 2
- Alanine and Aspartate Metabolism: 6, 9
- Lysine metabolism: 6, 3
- Fatty acid activation: 6, 8
- Glutamate metabolism: 6, 6
- Lipids: 5, 5
- Sulfur metabolism: 5, 4
- Valine, leucine and isoleucine degradation: 5, 4
- TCA cycle: 4, 7
- Other Amino Acid Metabolism: 4, 2
- Glycine, serine and threonine metabolism: 4, 2
- Polyprenyl Metabolism: 4, 1
- Central Metabolism: 4, 7
- Fatty Acid Degradation: 3, 10
- Propanoate metabolism: 3, 10
- Methylglyoxal Metabolism: 3, 4
- Putative Transporters: 3, 0
- Membrane bioenergetics: 3, 1
- PHAs Metabolism: 2, 1
- Nucleotide Metabolism: 2, 2
- Purine synthesis: 2, 1
- Thiamine metabolism: 2, 2
- Glycerolipid metabolism: 2, 3
- Alternate Carbon and Nitrogen source, Amines and Polyamines Metabolism: 2, 2
- Riboflavin metabolism: 2, 2
- Phosphate and sulfur: 2, 1
- Glyoxylate and dicarboxylate metabolism: 2, 4
- Glutathione metabolism: 2, 2
- Tyrosine metabolism: 2, 3
- Glycine, serine, alanine, and threonine metabolism: 2, 1
- Channel-type facilitator: 2, 5
- Starch and sucrose metabolism: 2, 2
- Fructose and mannose metabolism: 2, 2
- Sugar Metabolism: 2, 2
- Energy Metabolism: 2, 2
- NAD Metabolism: 2, 2
- Biomass and maintenance functions: 2, 3
- Amino Acid Metabolism: 2, 4
- Gluconeogenesis: 2, 4
- Phenylalanine metabolism: 2, 1
- Respiration: 2, 2
- Cofactor Metabolism: 2, 2
- Benzoate degradation: 1, 2
- Urea cycle and metabolism of amino groups: 1, 1
- Aminosugars metabolism: 1, 1
- Transport of unknown mechanism: 1, 0
- IMP Biosynthesis: 1, 3
- Murein Recycling: 1, 2
- Ubiquinone Biosynthesis: 1, 1
- Pyrimidine metabolism: 1, 1
- Folate biosynthesis: 1, 0
- UTP/CTP de novo Synthesis: 1, 1
- Respiratory chain: 1, 2
- Galactose metabolism: 1, 0
- One carbon pool by folate: 1, 1
- Glyoxylate Metabolism: 1, 1
- Calvin cycle/Pentose phosphate pathway: 1, 0
- Butanoate metabolism: 1, 3
- Inositol phosphate metabolism: 1, 1
- 1 2 Propanediol Catabolism: 1, 1
- Inositol Metabolism: 1, 1
- Nicotinate and nicotinamide metabolism: 1, 1
- Purine metabolism: 1, 1
- Other: 1, 0
- Nitrite metabolism: 1, 1
- CoA Biosynthesis: 1, 1
- Vitamin B6 metabolism: 1, 2
- Pyridoxine Metabolism: 1, 1
- Nucleotides: 1, 2
- Secondary transporters: 1, 0
- Alanine, aspartate and glutamate metabolism: 1, 0
- Cofactor and Prosthetic Group Metabolism: 1, 4
- Tryptophan metabolism: 1, 1
- Nucleotides and nucleic acids: 1, 0
- Aromatic Compounds Degradation, Toluene Pathway: 1, 2

Biomass reaction Biomass reaction: 0.000215957 10-Formyltetrahydrofolate + 0.497466 L-Alanine + 0.000215957 S-Adenosyl-L-methionine + 0.286451 L-Arginine + 0.233442 L-Asparagine + 0.233442 L-Aspartate + 52.4155 ATP + 0.00504062 Calcium + 0.00504062 Chloride + 0.000557809 Coenzyme A + 9.68419e-05 Co2+ + 0.129292 CTP + 0.000686609 Cu2+ + 0.0886878 L-Cysteine + 0.0253397 DATP + 0.0261638 DCTP + 0.0261638 DGTP + 0.0253397 DTTP + 0.000215957 Flavin adenine dinucleotide oxidized + 0.00650293 Fe2+ + 0.00756142 Fe3+ + 0.254849 L-Glutamine + 0.254849 L-Glutamate + 0.59329 Glycine + 0.208303 GTP + 47.0666 H2O + 0.0917461 L-Histidine + 0.281354 L-Isoleucine + 0.189029 Potassium + 0.436303 L-Leucine + 0.332324 L-Lysine + 0.148832 L-Methionine + 0.00840103 Magnesium + 0.000215957 5,10-Methylenetetrahydrofolate + 0.000669178 Mn2+ + 9.68419e-05 Menaquinol 8 + 0.00177318 Nicotinamide adenine dinucleotide + 0.000432883 Nicotinamide adenine dinucleotide phosphate + 0.179414 L-Phenylalanine + 0.214074 L-Proline + 0.000215957 Pyridoxal 5'-phosphate + 0.000215957 Riboflavin + 0.208977 L-Serine + 0.004201 Sulfate + 0.000215957 5,6,7,8-Tetrahydrofolate + 0.000215957 Thiamine diphosphate + 0.245675 L-Threonine + 0.0550478 L-Tryptophan + 0.133541 L-Tyrosine + 0.0968419 Undecaprenyl-diphospho-N-acetylmuramoyl-(N-acetylglucosamine)-L-ala-D-glu-meso-2,6-diaminopimeloyl-D-ala-D-ala + 0.139553 UTP + 0.409798 L-Valine + 0.000330231 Zinc => 52.2462 ADP + 52.2462 H+ + 52.242 Phosphate + 0.749462 Diphosphate